A KEGG organism pathway
Organism: Candidatus Velamenicoccus archaeovorus (Prokaryotes > Bacteria > Omnitrophota > Velamenicoccus)
Derived from the reference map by orthology, which does not show that the pathway is active here.
Only part of this genome's gene assignments is listed here.

Genes:
* BU251_04735: co-chaperone GroES [K04077; EC 5.6.1.7]
* BU251_03965: tRNA-Met [K14230]

Name of this pathway: Integrated stress response (ISR) signaling pathway - Candidatus Velamenicoccus archaeovorus
KEGG pathway vai04156
Class: Cellular Processes > Cell growth and death
